D-ribose degradation in Pontibacter diazotrophicus

Class: Carbohydrate metabolism. Proteins placed by automatic annotation (unreviewed entries).

Sub-pathway: D-ribose 5-phosphate from beta-D-ribopyranose
Step 2 of 2: ribokinase (EC 2.7.1.15). Genes: rbsK (DXT99_23030, A0A3D8L419), rbsK (DXT99_01510, A0A3D8LIE1)
  D-ribose + ATP = D-ribose 5-phosphate + ADP + H(+) [RHEA:13697]
